Organism: Bradyrhizobium pachyrhizi. Proteins placed by automatic annotation (unreviewed entries).

Sub-pathway: acetoacetate and fumarate from L-phenylalanine
Step 4 of 6: homogentisate 1,2-dioxygenase (EC 1.13.11.5). Genes: hmgA (GPL21_37840, A0A844SXV4)
  homogentisate + O2 = 4-maleylacetoacetate + H(+) [RHEA:15449]

Not placed at a step:
Other members. Genes: fahA (GPL21_37845, A0A844SWR9)

Pathway: L-phenylalanine degradation (amino-acid degradation) in Bradyrhizobium pachyrhizi.
